Tetrahydrofolate interconversion in Streptomyces tubercidicus

Class: One-carbon metabolism. Proteins placed by automatic annotation (unreviewed entries).

Member: glycine hydroxymethyltransferase (EC 2.1.2.1). Genes: glyA_2 (Stube_19310, A0A640UMF9), glyA_1 (Stube_18220, A0A640UN75), glyA_3 (Stube_23980, A0A640UTQ2)
  (6R)-5,10-methylene-5,6,7,8-tetrahydrofolate + glycine + H2O = (6S)-5,6,7,8-tetrahydrofolate + L-serine [RHEA:15481]
Member: methylenetetrahydrofolate reductase (NADH) (EC 1.5.1.54); methylenetetrahydrofolate reductase [NAD(P)H] (EC 1.5.1.20). Genes: Stube_50970 (A0A640UYH4)
  (6S)-5-methyl-5,6,7,8-tetrahydrofolate + NAD(+) = (6R)-5,10-methylene-5,6,7,8-tetrahydrofolate + NADH + H(+) [RHEA:19821]
Member: methenyltetrahydrofolate cyclohydrolase (EC 3.5.4.9); methylenetetrahydrofolate dehydrogenase (NADP(+)) (EC 1.5.1.5). Genes: folD_1 (Stube_24430, A0A640UQL5), folD_2 (Stube_63890, A0A640V6C0)
  (6R)-5,10-methenyltetrahydrofolate + H2O = (6R)-10-formyltetrahydrofolate + H(+) [RHEA:23700]
  (6R)-5,10-methylene-5,6,7,8-tetrahydrofolate + NADP(+) = (6R)-5,10-methenyltetrahydrofolate + NADPH [RHEA:22812]
